MapMan bin: Phytohormone action > abscisic acid > perception and signalling > perception modulator (ABAR)
Species: Solanum lycopersicum
Database: MapMan bin assignment (PLAZA 5.0)
Identifier: 11.1.2.6
Parent bin: Phytohormone action > abscisic acid > perception and signalling

Genes assigned to this bin (1):
- LOC101244176 (magnesium-chelatase subunit ChlH, chloroplastic)
